Organism: Oryza alta
Source: MapMan bin assignment (PLAZA 5.0)

Component (2):
GWHGAZTO056143 GWHGAZTO003775

Component (5):
GWHGAZTO046211, GWHGAZTO090513, GWHGAZTO071664, GWHGAZTO032250, GWHGAZTO042869

Component (5):
GWHGAZTO002980, GWHGAZTO047989, GWHGAZTO049196, GWHGAZTO094610, GWHGAZTO095826

MapMan bin: Chromatin organisation > DNA methylation > RNA-independent DNA methylation > ASI1-AIPP1-EDM2 chromatin silencing regulator complex
Identifier: 12.5.2.5
Parent bin: Chromatin organisation > DNA methylation > RNA-independent DNA methylation
Child terms with annotated genes: Chromatin organisation > DNA methylation > RNA-independent DNA methylation > ASI1-AIPP1-EDM2 chromatin silencing regulator complex > component ASI1/IBM2 (2); Chromatin organisation > DNA methylation > RNA-independent DNA methylation > ASI1-AIPP1-EDM2 chromatin silencing regulator complex > component AIPP1/EDM3 (5); Chromatin organisation > DNA methylation > RNA-independent DNA methylation > ASI1-AIPP1-EDM2 chromatin silencing regulator complex > component EDM2 (5)
